Starch and sucrose metabolism in Acetobacterium wieringae DSM 1911
Subsystem of AGORA2 Acetobacterium wieringae DSM 1911, a genome-scale metabolic model of Acetobacterium wieringae DSM 1911, version 2.01. It holds 11 reactions and 8 genes.

- Maltose + maltotriose → D-glucose + Maltotetraose in the cytosol. Amylomaltase (maltotriose) (EC 2.4.1.25), encoded by ACWI_RS01590 or ACWI_RS09080.
- Water + alpha-Methyl-D-glucoside ⇌ D-glucose + methanol in the cytosol. beta-glucosidase (methyl-alpha-D-glucoside) (EC 3.2.1.21), encoded by ACWI_RS14085.
- Water + beta-Methylglucoside ⇌ D-glucose + methanol in the cytosol. beta-glucosidase (EC 3.2.1.21), encoded by ACWI_RS14085.
- Maltose + Maltotetraose → D-glucose + maltopentaose in the cytosol. Amylomaltase (maltotetraose) (EC 2.4.1.25), encoded by ACWI_RS09080 or ACWI_RS01590.
- Maltose + maltopentaose → D-glucose + Maltohexaose in the cytosol. Amylomaltase (maltopentaose) (EC 2.4.1.25), encoded by ACWI_RS09080 or ACWI_RS01590.
- Maltose + Maltohexaose → D-glucose + maltoheptaose in the cytosol. Amylomaltase (maltohexaose) (EC 2.4.1.25), encoded by ACWI_RS09080 or ACWI_RS01590.
- cellobiose + Water → 2 D-glucose in the cytosol. 1,4-beta-D-Glucan glucohydrolase (EC 3.2.1.21), encoded by ACWI_RS14085.
- ADP alpha-D-glucoside(2-) → ADP + Glycogen + proton in the cytosol. glycogen synthase (ADPGlc) (EC 2.4.1.21), encoded by ACWI_RS01585.
- Glycogen + hydrogenphosphate → D-Glucose 1-phosphate in the cytosol. glycogen phosphorylase, encoded by ACWI_RS01570 or ACWI_RS18365.
- CTP + D-Glucose 1-phosphate + proton ⇌ CDPglucose + Diphosphate in the cytosol. Glucose-1-phosphate cytidylyltransferase (EC 2.7.7.33), encoded by ACWI_RS13350.
- Acetyl-CoA + Maltose ⇌ Acetyl-maltose + Coenzyme A in the cytosol. maltose O-acetyltransferase (EC 2.3.1.79), encoded by ACWI_RS07245.

Genes: ACWI_RS01590, ACWI_RS09080, ACWI_RS14085, ACWI_RS13350, ACWI_RS01570, ACWI_RS18365, ACWI_RS01585, ACWI_RS07245